Glyma.03G138900 targets (part 2 of 2)
Glycine max, PlantRegMap

Method: promoter scan with the factor's binding motif, no further support

Genes with the motif in their promoter, continued:
Glyma.02G281500 Glyma.02G151600 Glyma.19G260900 Glyma.12G165300 Glyma.17G141400 Glyma.19G129000 Glyma.09G236100 Glyma.11G190200 Glyma.03G038700 Glyma.12G164300 Glyma.07G232500 Glyma.12G114800 Glyma.18G087100 Glyma.U018900 Glyma.11G083900 Glyma.13G002200 Glyma.11G070500 Glyma.12G131200 Glyma.15G031900 Glyma.12G241700 Glyma.14G129600 Glyma.14G139800 Glyma.13G003700 Glyma.13G162200 Glyma.03G195500
Glyma.16G051400 Glyma.02G294000 Glyma.02G138200 Glyma.03G232900 Glyma.06G320100 Glyma.18G253800 Glyma.03G124400 Glyma.05G163500 Glyma.09G165800 Glyma.09G086100 Glyma.17G062000 Glyma.16G076700 Glyma.06G033900 Glyma.13G366400 Glyma.01G115800 Glyma.03G131800 Glyma.16G220200 Glyma.15G122800 Glyma.03G257000 Glyma.06G174800 Glyma.17G189400 Glyma.13G159100 Glyma.02G242700 Glyma.09G207600 Glyma.15G045000
Glyma.03G206400 Glyma.15G039500 Glyma.07G241700 Glyma.07G273300 Glyma.08G210100 Glyma.15G064400 Glyma.08G043200 Glyma.06G030100 Glyma.06G160800 Glyma.04G001200 Glyma.06G075100 Glyma.03G075500 Glyma.04G073000 Glyma.18G175900 Glyma.09G189900 Glyma.19G055800 Glyma.08G319500 Glyma.06G147800 Glyma.12G158000 Glyma.01G173400 Glyma.16G063800 Glyma.06G186000 Glyma.10G201900 Glyma.08G299900 Glyma.06G176100
Glyma.02G076200 Glyma.13G040300 Glyma.10G209500 Glyma.07G078700 Glyma.15G207800 Glyma.03G205800 Glyma.07G168300 Glyma.13G013600 Glyma.13G164500 Glyma.20G110300 Glyma.13G140900 Glyma.11G199600 Glyma.12G165000 Glyma.13G206100 Glyma.18G254700 Glyma.06G257100 Glyma.08G064000 Glyma.17G187900 Glyma.04G212900 Glyma.10G295300 Glyma.10G120000 Glyma.16G075600 Glyma.15G113600 Glyma.U033200 Glyma.17G199400
Glyma.14G166500 Glyma.15G076600 Glyma.14G217000 Glyma.13G025400 Glyma.06G162400 Glyma.10G156500 Glyma.16G180400 Glyma.04G112800 Glyma.12G022300 Glyma.19G261300 Glyma.12G119000 Glyma.15G223100 Glyma.03G000700 Glyma.10G237800 Glyma.18G104200 Glyma.03G162500 Glyma.10G121900 Glyma.17G218800 Glyma.19G177800 Glyma.09G266200 Glyma.09G241300 Glyma.U019500 Glyma.15G075000 Glyma.19G149500 Glyma.10G239400
Glyma.13G288100 Glyma.17G047600 Glyma.01G133600 Glyma.05G191500 Glyma.02G079500 Glyma.18G060400 Glyma.20G039900 Glyma.13G259300 Glyma.16G215700 Glyma.01G190800 Glyma.19G075800 Glyma.06G016600 Glyma.10G104400 Glyma.02G235700 Glyma.15G112600 Glyma.11G110800 Glyma.03G218000 Glyma.19G148700 Glyma.13G253000 Glyma.06G219800 Glyma.18G239800 Glyma.03G001100 Glyma.18G092000 Glyma.20G075600 Glyma.02G119000
Glyma.18G177000 Glyma.04G005000 Glyma.06G199500 Glyma.11G194800 Glyma.08G223700 Glyma.17G139600 Glyma.16G026400 Glyma.02G161900 Glyma.10G173500 Glyma.07G218300 Glyma.11G216800 Glyma.16G059400 Glyma.12G024900 Glyma.18G146200 Glyma.10G218300 Glyma.03G105000 Glyma.07G069900 Glyma.07G198900 Glyma.07G243800 Glyma.09G198900 Glyma.18G226400 Glyma.04G030100 Glyma.18G281100 Glyma.11G122400 Glyma.19G239600
Glyma.09G152700 Glyma.13G233200 Glyma.08G100200 Glyma.08G267700 Glyma.18G199600 Glyma.18G050000 Glyma.09G063400 Glyma.12G097600 Glyma.06G124300 Glyma.15G057400 Glyma.03G001000 Glyma.01G198100 Glyma.03G014700 Glyma.01G012900 Glyma.17G036800 Glyma.20G096800 Glyma.17G175200 Glyma.16G192100 Glyma.14G171700 Glyma.04G209600 Glyma.18G220200 Glyma.08G281000 Glyma.18G066700 Glyma.13G192600 Glyma.17G153900
Glyma.06G074100 Glyma.02G122100 Glyma.16G003800 Glyma.02G143200 Glyma.01G027400 Glyma.07G207000 Glyma.06G183400 Glyma.09G249200 Glyma.07G048500 Glyma.06G260200 Glyma.19G247200 Glyma.06G212900 Glyma.06G238800 Glyma.17G239900 Glyma.13G333100 Glyma.02G271500 Glyma.08G192600 Glyma.04G072000 Glyma.17G037200 Glyma.09G067600 Glyma.06G307600 Glyma.13G215300 Glyma.03G227200 Glyma.03G241800 Glyma.04G218200
Glyma.10G169900 Glyma.19G102600 Glyma.08G069600 Glyma.20G163900 Glyma.09G083600 Glyma.02G102200 Glyma.02G098700 Glyma.06G119700 Glyma.04G093300 Glyma.07G160200 Glyma.11G181600 Glyma.08G181700 Glyma.07G193900 Glyma.16G197600 Glyma.11G199900 Glyma.14G193600 Glyma.20G190200 Glyma.08G242700 Glyma.07G264300 Glyma.11G105400 Glyma.18G118000 Glyma.14G084600 Glyma.07G162300 Glyma.16G058400 Glyma.07G263100
Glyma.16G141900 Glyma.10G020200 Glyma.17G254400 Glyma.12G159600 Glyma.14G212300 Glyma.12G026300 Glyma.17G135900 Glyma.02G151300 Glyma.12G063700 Glyma.19G068700 Glyma.09G209800 Glyma.10G241900 Glyma.19G240900 Glyma.03G151200 Glyma.02G241500 Glyma.15G194500 Glyma.08G267000 Glyma.08G110400 Glyma.16G036500 Glyma.14G059700 Glyma.15G169300 Glyma.20G019900 Glyma.15G166500 Glyma.07G201800 Glyma.01G137600
Glyma.04G083100 Glyma.19G063400 Glyma.04G209100 Glyma.12G118300 Glyma.02G137300 Glyma.10G088700 Glyma.01G119400 Glyma.09G081500 Glyma.14G125600 Glyma.02G251700 Glyma.17G058900 Glyma.10G007800 Glyma.20G086800 Glyma.12G238600 Glyma.08G255400 Glyma.10G062200 Glyma.04G143000 Glyma.17G208300 Glyma.04G121900 Glyma.06G160500 Glyma.06G150700 Glyma.14G086000 Glyma.13G372800 Glyma.11G125900 Glyma.13G148600
Glyma.08G354000 Glyma.12G190000 Glyma.13G265800 Glyma.04G200500 Glyma.17G061900 Glyma.05G045700 Glyma.15G232900 Glyma.01G134800 Glyma.13G112100 Glyma.01G136200 Glyma.13G330300 Glyma.15G044100 Glyma.06G278300 Glyma.03G217000 Glyma.01G044300 Glyma.13G197800 Glyma.12G009900 Glyma.17G004800 Glyma.16G133100 Glyma.11G054400 Glyma.06G069200 Glyma.02G241600 Glyma.05G220700 Glyma.03G138000 Glyma.08G035000
Glyma.05G147500 Glyma.01G132500 Glyma.09G119800 Glyma.09G064900 Glyma.09G106000 Glyma.10G099200 Glyma.11G197600 Glyma.08G140800 Glyma.06G000900 Glyma.19G079900 Glyma.03G025400 Glyma.11G232900 Glyma.06G207400 Glyma.16G182500 Glyma.18G098600 Glyma.05G157600 Glyma.16G218400 Glyma.08G289200 Glyma.13G181200 Glyma.12G155900 Glyma.18G153800 Glyma.01G002900 Glyma.03G176800 Glyma.07G162200 Glyma.07G199900
Glyma.08G281900 Glyma.03G238000 Glyma.02G028300 Glyma.15G147300 Glyma.08G068600 Glyma.11G062200 Glyma.09G268200 Glyma.14G085500 Glyma.12G120200 Glyma.13G358800 Glyma.02G113900 Glyma.03G084900 Glyma.01G116400 Glyma.03G159600 Glyma.18G252300 Glyma.07G247200 Glyma.11G055700 Glyma.13G331500 Glyma.04G079100 Glyma.U009200 Glyma.01G057100 Glyma.13G110600 Glyma.15G104700 Glyma.20G228600 Glyma.06G293000
Glyma.19G241500 Glyma.18G288400 Glyma.16G052500 Glyma.06G037300 Glyma.10G279500 Glyma.01G167800 Glyma.06G223400 Glyma.05G016200 Glyma.02G078500 Glyma.13G253500 Glyma.09G105400 Glyma.04G120500 Glyma.19G097200 Glyma.17G041600 Glyma.11G245000 Glyma.14G114700 Glyma.13G349400 Glyma.15G045600 Glyma.13G127900 Glyma.18G061900 Glyma.17G096600 Glyma.08G078800 Glyma.11G155900 Glyma.16G099100 Glyma.03G041300
Glyma.09G004600 Glyma.09G095500 Glyma.08G265300 Glyma.01G056300 Glyma.15G241500 Glyma.05G106300 Glyma.19G150500 Glyma.01G056900 Glyma.08G298400 Glyma.20G053900 Glyma.08G307700 Glyma.12G033700 Glyma.12G083500 Glyma.19G088800 Glyma.02G022100 Glyma.02G232500 Glyma.19G124300 Glyma.03G008600 Glyma.13G078400 Glyma.19G044900 Glyma.08G213700 Glyma.09G222800 Glyma.06G307500 Glyma.20G073800 Glyma.04G247700
Glyma.U006200 Glyma.18G026600 Glyma.12G188900 Glyma.18G006200 Glyma.08G205200 Glyma.05G202600 Glyma.12G102700 Glyma.18G072600 Glyma.09G203900 Glyma.08G229400 Glyma.07G155500 Glyma.05G069500 Glyma.10G131800 Glyma.03G040400 Glyma.18G112000 Glyma.16G126300 Glyma.02G173000 Glyma.16G014200 Glyma.08G275400 Glyma.13G344600 Glyma.10G297100 Glyma.07G075600 Glyma.19G229600 Glyma.11G241300 Glyma.11G106300
Glyma.02G256000 Glyma.15G245600 Glyma.07G027000 Glyma.16G067100 Glyma.20G237000 Glyma.16G108800 Glyma.20G040200 Glyma.05G189600 Glyma.14G153900 Glyma.16G134200 Glyma.01G062200 Glyma.05G117200 Glyma.03G237100 Glyma.14G160600 Glyma.08G154800 Glyma.08G293200 Glyma.01G220500 Glyma.20G160500 Glyma.06G093000 Glyma.U041100 Glyma.16G099000 Glyma.01G045100 Glyma.15G118900 Glyma.01G195700 Glyma.08G253900
Glyma.18G090500 Glyma.07G174700 Glyma.19G220600 Glyma.18G221400 Glyma.02G202600 Glyma.05G017900 Glyma.02G051800 Glyma.08G301000 Glyma.11G156600 Glyma.08G320500 Glyma.18G295200 Glyma.08G305300 Glyma.06G261300 Glyma.13G190100 Glyma.09G242100 Glyma.U013400 Glyma.03G219200 Glyma.18G219000 Glyma.14G079700 Glyma.06G036800 Glyma.07G173500 Glyma.11G209200 Glyma.06G114500 Glyma.17G252300 Glyma.11G021700
Glyma.20G048000 Glyma.05G100300 Glyma.13G258500 Glyma.12G058400 Glyma.11G152600 Glyma.06G118400 Glyma.20G175300 Glyma.07G023000 Glyma.03G187300 Glyma.01G000700 Glyma.03G260700 Glyma.09G036200 Glyma.08G088800 Glyma.06G185000 Glyma.08G048900 Glyma.10G143600 Glyma.12G102100 Glyma.14G189400 Glyma.04G154900 Glyma.08G140900 Glyma.08G306600 Glyma.08G244400 Glyma.08G325000 Glyma.08G173500 Glyma.03G051700
Glyma.08G127300 Glyma.13G045600 Glyma.16G135400 Glyma.07G058700 Glyma.15G219300 Glyma.18G172500 Glyma.11G168700 Glyma.02G279800 Glyma.08G252600 Glyma.09G104100 Glyma.01G131700 Glyma.15G026400 Glyma.12G081800 Glyma.02G075600 Glyma.05G174000 Glyma.05G091300 Glyma.04G196100 Glyma.18G089800 Glyma.12G168300 Glyma.10G247500 Glyma.05G235700 Glyma.11G005100 Glyma.08G335700 Glyma.05G102300 Glyma.08G019700
Glyma.02G063200 Glyma.08G102000 Glyma.07G248400 Glyma.08G274800 Glyma.15G189600 Glyma.12G218900 Glyma.13G071400 Glyma.18G186000 Glyma.12G092000 Glyma.05G089700 Glyma.01G223700 Glyma.13G160300 Glyma.09G031300 Glyma.19G196100 Glyma.06G031700 Glyma.07G230400 Glyma.04G115000 Glyma.15G159100 Glyma.14G019200 Glyma.16G162200 Glyma.15G016000 Glyma.09G042900 Glyma.03G198600 Glyma.04G183300 Glyma.05G043900
Glyma.12G079700 Glyma.17G168300 Glyma.13G069400 Glyma.16G221500 Glyma.19G100400 Glyma.14G208300 Glyma.17G134300 Glyma.16G135300 Glyma.07G184100 Glyma.08G147200 Glyma.05G122300 Glyma.15G168100 Glyma.04G079300 Glyma.17G230800 Glyma.17G113400 Glyma.17G231300 Glyma.06G022500 Glyma.03G170700 Glyma.11G148100 Glyma.16G009500 Glyma.20G048500 Glyma.06G206400 Glyma.09G203400 Glyma.07G266500 Glyma.15G007500
Glyma.20G210300 Glyma.03G001600 Glyma.14G067900 Glyma.20G084900 Glyma.17G058500 Glyma.15G199500 Glyma.18G193000 Glyma.19G242800 Glyma.20G013900 Glyma.18G143100 Glyma.07G181000 Glyma.02G041200 Glyma.02G049600 Glyma.18G200900 Glyma.18G265600 Glyma.04G070500 Glyma.05G053400 Glyma.19G167500 Glyma.01G034200 Glyma.08G012900 Glyma.09G195100 Glyma.06G290500 Glyma.02G283600 Glyma.15G114300 Glyma.13G138100
Glyma.16G062800 Glyma.11G051900 Glyma.18G129500 Glyma.17G199700 Glyma.20G044500 Glyma.16G036200 Glyma.01G133700 Glyma.18G107200 Glyma.02G147200 Glyma.11G144700 Glyma.17G109400 Glyma.18G031000 Glyma.17G174400 Glyma.10G244200 Glyma.02G152800 Glyma.12G093600 Glyma.10G036900 Glyma.14G013000 Glyma.13G040600 Glyma.16G011600 Glyma.03G099700 Glyma.18G130300 Glyma.19G211800 Glyma.10G116500 Glyma.06G204900
Glyma.06G306800 Glyma.01G018400 Glyma.08G316500 Glyma.19G069400 Glyma.15G059400 Glyma.04G147200 Glyma.13G105000 Glyma.12G034800 Glyma.16G118700 Glyma.20G212600 Glyma.11G166500 Glyma.18G176400 Glyma.03G157100 Glyma.10G225100 Glyma.02G109100 Glyma.10G055400 Glyma.10G087200 Glyma.05G092600 Glyma.10G063100 Glyma.01G029100 Glyma.04G097600 Glyma.07G181200 Glyma.02G198200 Glyma.15G198700 Glyma.14G176300
Glyma.09G041600 Glyma.07G059700 Glyma.06G027900 Glyma.20G065600 Glyma.01G120500 Glyma.08G297600 Glyma.10G298900 Glyma.03G131300 Glyma.18G192300 Glyma.13G154400 Glyma.04G074700 Glyma.16G147800 Glyma.19G146000 Glyma.13G077900 Glyma.09G083200 Glyma.02G127200 Glyma.07G141700 Glyma.11G120900 Glyma.18G016400 Glyma.08G306500 Glyma.06G042000 Glyma.06G142900 Glyma.16G109600 Glyma.16G043900 Glyma.16G197700
Glyma.03G103000 Glyma.12G135500 Glyma.08G082700 Glyma.10G206700 Glyma.07G272200 Glyma.05G147800 Glyma.06G088600 Glyma.16G222300 Glyma.16G166300 Glyma.15G119600 Glyma.01G017200 Glyma.03G055400 Glyma.07G174900 Glyma.07G156700 Glyma.10G122700 Glyma.10G164500 Glyma.06G115600 Glyma.06G204700 Glyma.06G281000 Glyma.18G299000 Glyma.11G016600 Glyma.09G206500 Glyma.15G083800 Glyma.13G041900 Glyma.13G222900
Glyma.06G021000 Glyma.13G120300 Glyma.11G000300 Glyma.09G252900 Glyma.18G009800 Glyma.18G081300 Glyma.19G026500 Glyma.02G218300 Glyma.15G196500 Glyma.15G001400 Glyma.03G034700 Glyma.06G245300 Glyma.11G009900 Glyma.09G063600 Glyma.20G105200 Glyma.08G251900 Glyma.08G199100 Glyma.01G189600 Glyma.08G256700 Glyma.U008100 Glyma.01G102400 Glyma.16G097100 Glyma.04G116700 Glyma.06G201100 Glyma.14G144600
Glyma.02G258000 Glyma.06G143600 Glyma.01G219900 Glyma.11G084800 Glyma.06G047100 Glyma.12G072900 Glyma.05G018200 Glyma.10G141200 Glyma.08G009400 Glyma.02G132300 Glyma.14G094900 Glyma.04G181000 Glyma.20G035100 Glyma.11G171000 Glyma.13G073900 Glyma.02G290400 Glyma.20G022300 Glyma.06G235400 Glyma.18G242400 Glyma.01G168700 Glyma.15G136600 Glyma.11G237800 Glyma.07G077000 Glyma.08G262900 Glyma.04G005700
Glyma.06G066700 Glyma.07G155900 Glyma.04G167200 Glyma.08G248200 Glyma.09G165600 Glyma.03G005600 Glyma.18G048600 Glyma.17G006000 Glyma.10G055500 Glyma.01G242000 Glyma.13G065900 Glyma.11G234600 Glyma.11G010600 Glyma.11G215600 Glyma.06G087900 Glyma.15G211900 Glyma.06G306900 Glyma.16G069400 Glyma.02G102900 Glyma.12G086400 Glyma.08G083000 Glyma.20G081500 Glyma.19G147100 Glyma.14G047600 Glyma.01G049000
Glyma.14G173200 Glyma.20G104700 Glyma.04G040200 Glyma.08G126400 Glyma.09G038400 Glyma.08G256600 Glyma.19G153900 Glyma.08G016300 Glyma.10G209800 Glyma.14G147800 Glyma.20G107000 Glyma.01G019300 Glyma.02G304400 Glyma.07G165800 Glyma.16G194900 Glyma.12G237000 Glyma.10G205900 Glyma.14G052600 Glyma.03G054500 Glyma.08G077800 Glyma.06G036700 Glyma.01G145100 Glyma.14G034600 Glyma.03G112300 Glyma.05G167000
Glyma.07G082500 Glyma.14G177400 Glyma.19G142600 Glyma.10G154100 Glyma.06G041000 Glyma.04G080100 Glyma.01G225900 Glyma.18G140300 Glyma.14G049500 Glyma.03G124000 Glyma.10G117200 Glyma.02G176000 Glyma.04G125000 Glyma.13G360200 Glyma.01G186800 Glyma.18G138800 Glyma.05G211800 Glyma.06G082600 Glyma.18G093100 Glyma.18G154900 Glyma.14G084500 Glyma.10G132400 Glyma.10G065000 Glyma.11G191400 Glyma.09G086000
Glyma.10G109200 Glyma.04G048100 Glyma.07G246200 Glyma.20G007500 Glyma.18G226200 Glyma.02G043200 Glyma.03G258200 Glyma.04G241700 Glyma.06G274500 Glyma.17G135200 Glyma.14G109900 Glyma.19G188200 Glyma.06G110200 Glyma.07G269600 Glyma.17G238600 Glyma.20G049400 Glyma.05G049700 Glyma.11G251800 Glyma.02G264800 Glyma.04G216700 Glyma.19G094100 Glyma.06G015700 Glyma.06G287100 Glyma.06G098200 Glyma.20G127800
Glyma.11G251700 Glyma.20G236600 Glyma.06G134600 Glyma.13G147100 Glyma.13G195500 Glyma.14G203700 Glyma.05G210500 Glyma.13G081400 Glyma.02G162900 Glyma.14G170700 Glyma.13G184600 Glyma.17G213300 Glyma.08G116600 Glyma.17G235400 Glyma.07G130800 Glyma.09G104200 Glyma.05G118300 Glyma.15G173100 Glyma.02G074200 Glyma.10G080800 Glyma.12G189700 Glyma.06G165000 Glyma.19G206100 Glyma.02G052200 Glyma.03G157300
Glyma.16G051200 Glyma.05G191600 Glyma.09G238400 Glyma.11G182000 Glyma.17G086900 Glyma.08G088200 Glyma.05G211300 Glyma.15G206200 Glyma.03G004700 Glyma.19G105800 Glyma.10G054300 Glyma.03G108400 Glyma.16G104000 Glyma.06G099800 Glyma.15G258800 Glyma.19G159500 Glyma.03G018300 Glyma.02G062700 Glyma.18G289400 Glyma.14G020400 Glyma.10G280200 Glyma.12G210900 Glyma.17G080600 Glyma.15G003100 Glyma.16G091500
Glyma.01G052400 Glyma.16G063300 Glyma.01G014500 Glyma.08G057100 Glyma.09G047700 Glyma.11G006500 Glyma.11G047100 Glyma.20G005700 Glyma.16G128100 Glyma.10G095400 Glyma.15G130400 Glyma.08G306900 Glyma.04G051400 Glyma.02G110300 Glyma.05G108300 Glyma.01G018300 Glyma.06G157400 Glyma.08G345500 Glyma.12G149600 Glyma.18G135100 Glyma.02G180900 Glyma.07G230000 Glyma.12G059000 Glyma.07G007700 Glyma.13G307900
Glyma.13G066800 Glyma.08G051600 Glyma.01G183800 Glyma.16G135100 Glyma.10G280400 Glyma.18G185100 Glyma.12G015500 Glyma.20G027000 Glyma.18G057200 Glyma.13G021700 Glyma.10G196300 Glyma.12G112200 Glyma.06G108200 Glyma.06G167100 Glyma.18G206300 Glyma.18G114700 Glyma.14G076900 Glyma.12G009700 Glyma.06G228700 Glyma.08G077000 Glyma.10G280300 Glyma.15G168400 Glyma.15G211600 Glyma.12G167900 Glyma.03G172600
Glyma.17G026200 Glyma.16G081400 Glyma.14G207300 Glyma.06G016100 Glyma.03G124200 Glyma.14G195300 Glyma.11G158900 Glyma.20G064300 Glyma.06G106000 Glyma.18G256100 Glyma.14G142300 Glyma.07G117500 Glyma.05G238800 Glyma.20G005300 Glyma.04G192300 Glyma.09G172600 Glyma.14G096700 Glyma.09G008300 Glyma.18G214100 Glyma.19G044600 Glyma.13G114900 Glyma.08G068500 Glyma.14G104600 Glyma.20G038000 Glyma.09G185300
Glyma.11G239000 Glyma.11G136600 Glyma.03G084300 Glyma.11G190100 Glyma.20G018300 Glyma.09G235900 Glyma.19G116600 Glyma.13G234700 Glyma.03G053500 Glyma.09G103300 Glyma.05G094200 Glyma.05G158800 Glyma.03G080800 Glyma.16G184800 Glyma.15G238300 Glyma.11G004700 Glyma.19G249000 Glyma.09G273800 Glyma.06G086100 Glyma.15G090300 Glyma.17G014300 Glyma.12G130900 Glyma.17G231400 Glyma.06G186300 Glyma.11G055200
Glyma.02G130900 Glyma.05G145900 Glyma.17G221300 Glyma.01G125500 Glyma.16G195000 Glyma.06G090900 Glyma.16G220000 Glyma.11G097600 Glyma.01G184500 Glyma.04G141500 Glyma.08G128500 Glyma.05G060500 Glyma.02G213000 Glyma.13G281100 Glyma.15G143300 Glyma.04G019800 Glyma.03G214500 Glyma.14G116200 Glyma.08G092700 Glyma.11G060300 Glyma.04G008500 Glyma.12G084100 Glyma.08G230200 Glyma.01G101700 Glyma.13G054000
Glyma.07G034700 Glyma.01G102000 Glyma.10G264200 Glyma.06G216400 Glyma.13G053900 Glyma.09G121900 Glyma.19G176900 Glyma.10G105900 Glyma.09G265200 Glyma.12G088000 Glyma.13G190000 Glyma.10G020300 Glyma.15G098000 Glyma.06G239800 Glyma.17G184000 Glyma.20G075400 Glyma.10G190400 Glyma.10G211600 Glyma.10G273500 Glyma.16G092800 Glyma.14G060900 Glyma.01G212600 Glyma.04G098300 Glyma.19G215100 Glyma.16G007400
Glyma.05G126000 Glyma.12G003800 Glyma.09G050700 Glyma.05G151100 Glyma.06G286400 Glyma.20G163500 Glyma.16G164800 Glyma.19G185600 Glyma.06G227500 Glyma.18G144700 Glyma.06G004700 Glyma.11G037800 Glyma.04G175100 Glyma.02G012100 Glyma.11G010100 Glyma.05G054000 Glyma.20G172900 Glyma.15G098200 Glyma.05G141000 Glyma.13G371900 Glyma.06G195500 Glyma.03G169900 Glyma.08G067100 Glyma.13G228700 Glyma.19G065400
Glyma.18G183900 Glyma.02G181400 Glyma.03G066200 Glyma.20G154700 Glyma.16G102800 Glyma.08G149800 Glyma.18G071000 Glyma.09G204800 Glyma.12G222500 Glyma.17G173000 Glyma.05G007000 Glyma.20G237600 Glyma.01G197100 Glyma.18G233800 Glyma.10G170000 Glyma.03G178500 Glyma.11G046000 Glyma.18G100600 Glyma.06G073300 Glyma.10G057700 Glyma.09G106100 Glyma.18G103000 Glyma.18G121200 Glyma.10G140900 Glyma.04G012000
Glyma.06G060300 Glyma.18G069700 Glyma.14G034200 Glyma.18G234400 Glyma.08G359700 Glyma.20G007100 Glyma.08G328400 Glyma.06G040500 Glyma.11G208500 Glyma.19G172000 Glyma.17G098200 Glyma.09G258600 Glyma.09G137300 Glyma.19G185400 Glyma.08G179400 Glyma.08G222300 Glyma.17G212900 Glyma.08G281200 Glyma.19G183500 Glyma.08G162600 Glyma.04G148700 Glyma.10G037000 Glyma.01G180000 Glyma.09G189100 Glyma.09G283300
Glyma.10G125900 Glyma.01G134900 Glyma.13G160100 Glyma.12G125500 Glyma.18G096700 Glyma.18G026100 Glyma.12G022100 Glyma.10G036200 Glyma.03G218400 Glyma.14G116700 Glyma.15G194800 Glyma.08G164700 Glyma.01G041300 Glyma.08G058300 Glyma.05G068200 Glyma.02G163700 Glyma.19G054900 Glyma.02G243300 Glyma.09G216900 Glyma.08G196400 Glyma.04G210900 Glyma.18G197600 Glyma.07G117200 Glyma.04G167900 Glyma.17G215200
Glyma.04G166000 Glyma.U036000 Glyma.16G113800 Glyma.03G111800 Glyma.06G133100 Glyma.13G256600 Glyma.09G252100 Glyma.17G027800 Glyma.09G103200 Glyma.02G116700 Glyma.18G243300 Glyma.13G120000 Glyma.06G014100 Glyma.08G162300 Glyma.14G167500 Glyma.01G238900 Glyma.13G372300 Glyma.03G261300 Glyma.02G027400 Glyma.02G116600 Glyma.04G004500 Glyma.06G199300 Glyma.03G067700 Glyma.08G190500 Glyma.15G156100
Glyma.12G214400 Glyma.13G281200 Glyma.14G156100 Glyma.19G240300 Glyma.16G132700 Glyma.02G041100 Glyma.18G148400 Glyma.10G022300 Glyma.13G134600 Glyma.10G090200 Glyma.02G089400 Glyma.02G030500 Glyma.01G165600 Glyma.03G047100 Glyma.20G225900 Glyma.11G061000 Glyma.03G069300 Glyma.20G106100 Glyma.12G116500 Glyma.05G055800 Glyma.17G057900 Glyma.08G027200 Glyma.02G205700 Glyma.04G200400 Glyma.20G148800
Glyma.02G198900 Glyma.09G031700 Glyma.12G097200 Glyma.17G219700 Glyma.14G020900 Glyma.20G080300 Glyma.01G152600 Glyma.19G208600 Glyma.12G094600 Glyma.17G220000 Glyma.19G124200 Glyma.17G042100 Glyma.09G233100 Glyma.07G164400 Glyma.04G046400 Glyma.07G265900 Glyma.07G218500 Glyma.14G162700 Glyma.12G152400 Glyma.17G055400 Glyma.19G225000 Glyma.18G192700 Glyma.02G029300 Glyma.18G031100 Glyma.17G167100
Glyma.15G151800 Glyma.18G180200 Glyma.16G164700 Glyma.08G025700 Glyma.20G136800 Glyma.16G219900 Glyma.01G218200 Glyma.03G086200 Glyma.14G158000 Glyma.19G091100 Glyma.12G088100 Glyma.02G143100 Glyma.01G091600 Glyma.14G199800 Glyma.10G145800 Glyma.02G181200 Glyma.09G160100 Glyma.09G056800 Glyma.01G235800 Glyma.01G178600 Glyma.10G142500 Glyma.15G039000 Glyma.18G040200 Glyma.13G371500 Glyma.06G260700
Glyma.20G008400 Glyma.12G050800 Glyma.13G215200 Glyma.08G272100 Glyma.11G015000 Glyma.20G247900 Glyma.05G078200 Glyma.09G002800 Glyma.01G195200 Glyma.13G038700 Glyma.20G130500 Glyma.02G241400 Glyma.16G199100 Glyma.18G163900 Glyma.08G255900 Glyma.08G025200 Glyma.09G128300 Glyma.08G157600 Glyma.02G115300 Glyma.17G082000 Glyma.19G165100 Glyma.20G223400 Glyma.13G041800 Glyma.02G142400 Glyma.19G177200
Glyma.17G091100 Glyma.11G214400 Glyma.19G078400 Glyma.07G086300 Glyma.18G216400 Glyma.19G096600 Glyma.13G176900 Glyma.11G210000 Glyma.15G149300 Glyma.13G090300 Glyma.18G026800 Glyma.03G116400 Glyma.19G203300 Glyma.13G127400 Glyma.01G143300 Glyma.11G050300 Glyma.01G130700 Glyma.18G273700 Glyma.07G165000 Glyma.04G216300 Glyma.05G202100 Glyma.08G012600
